One subsystem of EMBL GEMs Hymenobacter mucosus DSM 28041, a genome-scale metabolic model of Hymenobacter mucosus DSM 28041: 20 reactions and 14 genes.
The model file names no subsystems; reactions are grouped by the subsystem or pathway that their identifiers have in BiGG, VMH, KEGG or MetaCyc, so a group may be only a fragment of its pathway.

1. 3-hydroxyisobutyryl-CoA hydrolase, EC 3.1.2.4
   H2O + (S)-3-Hydroxyisobutyryl-CoA → Coenzyme A + H+ + 3-Hydroxy-2-methylpropanoate  (cytosol)

2. Acetolactate synthase, EC 2.2.1.6
   H+ + 2 Pyruvate → (S)-2-Acetolactate + CO2  (cytosol)
   Genes: WP_045689860.1 and WP_089332821.1

3. Ketol-acid reductoisomerase (2,3-dihydroxy-3-methylbutanoate), EC 1.1.1.86
   (R)-2,3-Dihydroxy-3-methylbutanoate + Nicotinamide adenine dinucleotide phosphate ⇌ (S)-2-Acetolactate + H+ + Nicotinamide adenine dinucleotide phosphate - reduced  (cytosol)

4. Acyl CoA dehydrogenase  isobutyryl CoA, EC 1.3.99.2
   O2 + 2 Isobutyryl-CoA → 2 H2O + 2 2-Methylprop-2-enoyl-CoA  (cytosol)
   Genes: WP_089332114.1 or WP_089333355.1

5. Dihydroxy-acid dehydratase (2,3-dihydroxy-3-methylbutanoate), EC 4.2.1.9
   (R)-2,3-Dihydroxy-3-methylbutanoate → 3-Methyl-2-oxobutanoate + H2O  (cytosol)
   Genes: WP_045689200.1 or WP_089332820.1

6. 2-isopropylmalate synthase, EC 2.3.3.13
   3-Methyl-2-oxobutanoate + Acetyl-CoA + H2O → 3-Carboxy-3-hydroxy-4-methylpentanoate + Coenzyme A + H+  (cytosol)
   Genes: WP_089332824.1

7. 2-isopropylmalate hydratase, EC 4.2.1.33
   2-Isopropylmaleate + H2O ⇌ 3-Carboxy-3-hydroxy-4-methylpentanoate  (cytosol)
   Genes: WP_089332825.1 or (WP_089332825.1 and WP_089332826.1)

8. Valine dehydrogenase, EC 1.4.1.23, 1.4.1.9
   H2O + Nicotinamide adenine dinucleotide + L-Valine ⇌ 3-Methyl-2-oxobutanoate + H+ + Nicotinamide adenine dinucleotide - reduced + Ammonium  (cytosol)
   Genes: WP_089333180.1

9. Valine transaminase, EC 2.6.1.6
   2-Oxoglutarate + L-Valine ⇌ 3-Methyl-2-oxobutanoate + L-Glutamate  (cytosol)
   Genes: WP_089331866.1 or WP_089332819.1

10. Isoleucine transaminase, EC 2.6.1.42
   2-Oxoglutarate + L-Isoleucine ⇌ (S)-3-Methyl-2-oxopentanoate + L-Glutamate  (cytosol)
   Genes: WP_089331866.1 or WP_089332819.1

11. Leucine transaminase, EC 2.6.1.67
   2-Oxoglutarate + L-Leucine ⇌ 4-Methyl-2-oxopentanoate + L-Glutamate  (cytosol)
   Genes: WP_089331866.1

12. Leucine transaminase (irreversible), EC 2.6.1.67
   4-Methyl-2-oxopentanoate + L-Glutamate → 2-Oxoglutarate + L-Leucine  (cytosol)
   Genes: WP_089332819.1

13. L leucine dehydrogenase, EC 1.4.1.9
   H2O + L-Leucine + Nicotinamide adenine dinucleotide ⇌ 4-Methyl-2-oxopentanoate + H+ + Nicotinamide adenine dinucleotide - reduced + Ammonium  (cytosol)
   Genes: WP_089333180.1

14. 3-isopropylmalate dehydrogenase, EC 1.1.1.85
   3-Carboxy-2-hydroxy-4-methylpentanoate + Nicotinamide adenine dinucleotide → 3-Carboxy-4-methyl-2-oxopentanoate + H+ + Nicotinamide adenine dinucleotide - reduced  (cytosol)
   Genes: WP_089332827.1

15. 2-Oxo-4-methyl-3-carboxypentanoate decarboxylation, EC 1.1.1.85
   3-Carboxy-4-methyl-2-oxopentanoate + H+ → 4-Methyl-2-oxopentanoate + CO2  (cytosol)
   Genes: none (spontaneous)

16. 3-isopropylmalate dehydratase, EC 4.2.1.33
   3-Carboxy-2-hydroxy-4-methylpentanoate ⇌ 2-Isopropylmaleate + H2O  (cytosol)
   Genes: WP_089332825.1 or (WP_089332825.1 and WP_089332826.1)

17. L-threonine deaminase, EC 4.3.1.19
   L-Threonine → 2-Oxobutanoate + Ammonium  (cytosol)
   Genes: WP_089332823.1

18. 2-aceto-2-hydroxybutanoate synthase, EC 2.2.1.6
   2-Oxobutanoate + H+ + Pyruvate → (S)-2-Aceto-2-hydroxybutanoate + CO2  (cytosol)
   Genes: WP_045689860.1 and WP_089332821.1

19. Ketol-acid reductoisomerase (2-Acetolactate), EC 1.1.1.86
   (S)-2-Aceto-2-hydroxybutanoate + H+ + Nicotinamide adenine dinucleotide phosphate - reduced ⇌ (R)-2,3-Dihydroxy-3-methylpentanoate + Nicotinamide adenine dinucleotide phosphate  (cytosol)

20. Dihydroxy-acid dehydratase (2,3-dihydroxy-3-methylpentanoate), EC 4.2.1.9
   (R)-2,3-Dihydroxy-3-methylpentanoate → (S)-3-Methyl-2-oxopentanoate + H2O  (cytosol)
   Genes: WP_045689200.1 or WP_089332820.1

Subsystem: Valine, leucine, and isoleucine metabolism